Menaquinone biosynthesis in Arenibacter troitsensis

Class: Quinol/quinone metabolism. Proteins placed by automatic annotation (unreviewed entries).

Sub-pathway: menaquinol from 1,4-dihydroxy-2-naphthoate
Step 2 of 2: demethylmenaquinone methyltransferase (EC 2.1.1.163). Genes: menG (SAMN03080602_00331, A0A1X7I2V6)
  a 2-demethylmenaquinol + S-adenosyl-L-methionine = a menaquinol + S-adenosyl-L-homocysteine + H(+) [RHEA:42640]

Not placed at a step:
Member: 2-succinyl-5-enolpyruvyl-6-hydroxy-3-cyclohexene-1-carboxylic-acid synthase (EC 2.2.1.9). Genes: menD (SAMN03080602_01654, A0A1X7JDD1)
  isochorismate + 2-oxoglutarate + H(+) = 5-enolpyruvoyl-6-hydroxy-2-succinyl-cyclohex-3-ene-1-carboxylate + CO2 [RHEA:25593]
Member: 1,4-dihydroxy-2-naphthoyl-CoA synthase (EC 4.1.3.36). Genes: menB (SAMN03080602_01554, A0A1X7JAH7)
  2-succinylbenzoyl-CoA + H(+) = 1,4-dihydroxy-2-naphthoyl-CoA + H2O [RHEA:26562]
Other members. Genes: SAMN03080602_01650 (A0A1X7JCB8)
